Pathway: Quorum sensing - Halobaculum roseum
KEGG pathway hre02024
Organism: Halobaculum roseum (Prokaryotes > Archaea > Methanobacteriota > Halobaculum)
The steps and any description are KEGG's general ones. This genome's genes are matched to them by orthology.
Class: Cellular Processes > Cellular community - prokaryotes

## Genes
  trpE (K6T36_06590): anthranilate synthase component I [K01657; EC 4.1.3.27]
  K6T36_10225: anthranilate synthase component I family protein [K01657; EC 4.1.3.27]
  K6T36_06595: aminodeoxychorismate/anthranilate synthase component II [K01658; EC 4.1.3.27]
  K6T36_10220: aminodeoxychorismate/anthranilate synthase component II [K01658; EC 4.1.3.27]
  K6T36_04210: PhzF family phenazine biosynthesis protein [K06998; EC 5.3.3.17]
  K6T36_01990: ABC transporter substrate-binding protein [K01999]
  K6T36_10155: ABC transporter substrate-binding protein [K01999]
  K6T36_17160: ABC transporter substrate-binding protein [K01999]
  K6T36_03215: branched-chain amino acid ABC transporter permease [K01997]
  K6T36_03880: branched-chain amino acid ABC transporter permease [K01997]
  K6T36_10160: branched-chain amino acid ABC transporter permease [K01997]
  K6T36_10435: branched-chain amino acid ABC transporter permease [K01997]
  K6T36_17175: branched-chain amino acid ABC transporter permease [K01997]
  K6T36_03210: branched-chain amino acid ABC transporter permease [K01998]
  K6T36_03875: branched-chain amino acid ABC transporter permease [K01998]
  K6T36_10165: branched-chain amino acid ABC transporter permease [K01998]
  K6T36_10440: branched-chain amino acid ABC transporter permease [K01998]
  K6T36_17180: branched-chain amino acid ABC transporter permease [K01998]
  K6T36_03205: ABC transporter ATP-binding protein [K01995]
  K6T36_03870: ABC transporter ATP-binding protein [K01995]
  K6T36_10170: ABC transporter ATP-binding protein [K01995]
  K6T36_10445: ABC transporter ATP-binding protein [K01995]
  K6T36_17165: ABC transporter ATP-binding protein [K01995]
  K6T36_03200: ABC transporter ATP-binding protein [K01996]
  K6T36_03865: ABC transporter ATP-binding protein [K01996]
  K6T36_10175: ABC transporter ATP-binding protein [K01996]
  K6T36_10450: ABC transporter ATP-binding protein [K01996]
  K6T36_17170: ABC transporter ATP-binding protein [K01996]
  K6T36_02055: N-acyl homoserine lactonase family protein [K13075; EC 3.1.1.81]
  K6T36_04660: long-chain fatty acid--CoA ligase [K01897; EC 6.2.1.3]
  K6T36_08005: long-chain fatty acid--CoA ligase [K01897; EC 6.2.1.3]
  K6T36_00460: twin-arginine translocation signal domain-containing protein [K02035]
  K6T36_04270: ABC transporter substrate-binding protein [K02035]
  K6T36_11350: ABC transporter substrate-binding protein [K02035]
  K6T36_15125: twin-arginine translocation signal domain-containing protein [K02035]
  K6T36_17720: ABC transporter substrate-binding protein [K02035]
  K6T36_00465: ABC transporter permease [K02033]
  K6T36_04275: ABC transporter permease [K02033]
  K6T36_05935: ABC transporter permease [K02033]
  K6T36_07225: ABC transporter permease [K02033]
  K6T36_11345: ABC transporter permease [K02033]
  K6T36_12635: ABC transporter permease [K02033]
  K6T36_15120: ABC transporter permease [K02033]
  K6T36_17055: ABC transporter permease [K02033]
  K6T36_17725: ABC transporter permease [K02033]
  K6T36_00470: ABC transporter permease [K02034]
  K6T36_04280: ABC transporter permease [K02034]
  K6T36_05940: ABC transporter permease [K02034]
  K6T36_07230: ABC transporter permease [K02034]
  K6T36_11340: ABC transporter permease [K02034]
  K6T36_12630: ABC transporter permease [K02034]
  K6T36_15115: ABC transporter permease [K02034]
  K6T36_17050: ABC transporter permease [K02034]
  K6T36_17730: ABC transporter permease [K02034]
  K6T36_00475: ABC transporter ATP-binding protein [K02031]
  K6T36_00480: ABC transporter ATP-binding protein [K02031]
  K6T36_04285: ABC transporter ATP-binding protein [K02031]
  K6T36_07235: ABC transporter ATP-binding protein [K02031]
  K6T36_11335: ABC transporter ATP-binding protein [K02031]
  K6T36_12625: ATP-binding cassette domain-containing protein [K02031]
  K6T36_15110: ABC transporter ATP-binding protein [K02031]
  K6T36_17015: ABC transporter ATP-binding protein [K02031]
  K6T36_17045: ABC transporter ATP-binding protein [K02031]
  K6T36_17735: ABC transporter ATP-binding protein [K02031]
  K6T36_04290: ABC transporter ATP-binding protein [K02032]
  K6T36_11330: ABC transporter ATP-binding protein [K02032]
  K6T36_12620: ABC transporter ATP-binding protein [K02032]
  K6T36_15105: ABC transporter ATP-binding protein [K02032]
  K6T36_17740: ABC transporter ATP-binding protein [K02032]
  K6T36_14870: S8 family peptidase [K14645; EC 3.4.21.-]
  secY (K6T36_14440): preprotein translocase subunit SecY [K03076]
  ftsY (K6T36_08865): signal recognition particle-docking protein FtsY [K03110]
  K6T36_08820: signal recognition particle protein Srp54 [K03106; EC 3.6.5.4]
